Clusters of the STRING functional association network
Organism: Trypanosoma theileri

DNA replication factor C complex: TM35_000591040, TM35_000341410, TM35_000072340, TM35_000064830, TM35_000043520
Histone deacetylase domain, and Signaling by Nuclear Receptors: TM35_000391890, TM35_000322030, TM35_000282110, TM35_000221130, TM35_000151980, TM35_000151440
Double-strand break repair via nonhomologous end joining, and Base-excision repair: TM35_001931000, TM35_001351010, TM35_000352190, TM35_000281980, NTH1, TM35_000281990, TM35_000242080, TM35_000232380, TM35_000211480, TM35_000211470, TM35_000182450, TM35_000092250, TM35_000101980, TM35_000062320, TM35_000071340, TM35_000074770, TM35_000063480, TM35_000054090, TM35_000033890, TM35_000022070, TM35_000022590, TM35_000012280, TM35_000014830, TM35_000016030, TM35_000016250
Double-strand break repair via nonhomologous end joining, and DNA topological change: TM35_001931000, TM35_000352190, TM35_000281980, TM35_000281990, TM35_000232380, TM35_000211480, TM35_000211470, TM35_000182450, TM35_000092250, TM35_000062320, TM35_000071340, TM35_000074770, TM35_000063480, TM35_000054090, TM35_000012280, TM35_000016030, TM35_000016250
Double-strand break repair via nonhomologous end joining: TM35_001931000, TM35_000281980, TM35_000281990, TM35_000211480, TM35_000211470, TM35_000092250, TM35_000062320, TM35_000071340, TM35_000074770, TM35_000063480, TM35_000016030
DNA ligase, ATP-dependent, conserved site, and Ku70:Ku80 complex: TM35_001931000, TM35_000211470, TM35_000071340, TM35_000074770, TM35_000016030
DNA topological change, and Single strand break repair: TM35_000352190, TM35_000232380, TM35_000182450, TM35_000012280, TM35_000016250
Base-excision repair: TM35_001351010, NTH1, TM35_000242080, TM35_000101980, TM35_000033890
Reproduction, and HORMA domain: TM35_000721100, TM35_000371560, TM35_000281040, TM35_000242490, TM35_000151260, TM35_000024210
Mixed, incl. DNA helicase Pif1-like, and Peptidyl-lysine monomethylation: TM35_000431830, TM35_000441490, TM35_000272150, TM35_000251480, TM35_000281150, TM35_000251660, TM35_000211970, TM35_000171920, TM35_000142980, TM35_000161680, TM35_000123040, TM35_000081630, TM35_000084690, TM35_000071790, TM35_000075010, TM35_000064210, TM35_000022460
Mixed, incl. DNA replication-dependent chromatin assembly, and Kinetoplast: TM35_000431830, TM35_000441490, TM35_000272150, TM35_000251660, TM35_000211970, TM35_000171920, TM35_000142980, TM35_000161680, TM35_000084690, TM35_000064210, TM35_000022460
DNA replication-dependent chromatin assembly, and HDACs deacetylate histones: TM35_000431830, TM35_000441490, TM35_000251660, TM35_000142980, TM35_000084690, TM35_000022460
Peptidyl-lysine monomethylation, and 5-3 DNA helicase activity: TM35_000251480, TM35_000281150, TM35_000081630, TM35_000071790, TM35_000075010
Retrograde transport at the Trans-Golgi-Network, and SNAP receptor activity: TM35_000381210, TM35_000391920, TM35_000342020, TM35_000221700, TM35_000211280, TM35_000241200, TM35_000222120, TM35_000212600, TM35_000212270, TM35_000202510, TM35_000222780, TM35_000181280, TM35_000152970, TM35_000141220, TM35_000142060, TM35_000131250, TM35_000121120, TM35_000142200, TM35_000131240, TM35_000113580, TM35_000121450, TM35_000091070, TM35_000091670, TM35_000083920, TM35_000063560, TM35_000063860, TM35_000052920, TM35_000054630, TM35_000044410, TM35_000044120, TM35_000044850, TM35_000031990, TM35_000032450, TM35_000032040, TM35_000033370, TM35_000021580, TM35_000035080, TM35_000032720, TM35_000021370, TM35_000021470, TM35_000022670, TM35_000024530, TM35_000011390, TM35_000023350, TM35_000011560, TM35_000015420
SNARE complex, and Golgi stack: TM35_000391920, TM35_000221700, TM35_000212270, TM35_000141220, TM35_000142060, TM35_000131250, TM35_000121120, TM35_000142200, TM35_000131240, TM35_000113580, TM35_000091070, TM35_000091670, TM35_000083920, TM35_000063860, TM35_000052920, TM35_000054630, TM35_000044410, TM35_000044120, TM35_000044850, TM35_000032450, TM35_000032040, TM35_000033370, TM35_000035080, TM35_000032720, TM35_000021370, TM35_000022670, TM35_000011560
SNARE complex, and Golgi stack: TM35_000391920, TM35_000141220, TM35_000142200, TM35_000113580, TM35_000091670, TM35_000063860, TM35_000052920, TM35_000054630, TM35_000044410, TM35_000044850, TM35_000032450, TM35_000032040, TM35_000033370, TM35_000032720, TM35_000021370, TM35_000011560
SNAP receptor activity: TM35_000091670, TM35_000063860, TM35_000054630, TM35_000044410, TM35_000044850, TM35_000032450, TM35_000032040, TM35_000033370, TM35_000032720, TM35_000021370
Mixed, incl. Syntaxin, N-terminal domain, and Longin domain: TM35_000063860, TM35_000044850, TM35_000032040, TM35_000033370, TM35_000021370
SNARE complex: TM35_000221700, TM35_000121120, TM35_000131240, TM35_000091070, TM35_000044120
Cytosolic acyl coenzyme A thioester hydrolase, and HDACs deacetylate histones: TM35_000192010, TM35_000192310, TM35_000132100, TM35_000092840, TM35_000092830
Retrograde transport at the Trans-Golgi-Network, and EARP complex: TM35_000381210, TM35_000342020, TM35_000211280, TM35_000241200, TM35_000222120, TM35_000212600, TM35_000181280, TM35_000152970, TM35_000121450, TM35_000063560, TM35_000031990, TM35_000011390, TM35_000023350, TM35_000015420
Golgi transport complex, and Cyanoamino acid metabolism: TM35_000381210, TM35_000211280, TM35_000241200, TM35_000222120, TM35_000011390, TM35_000023350
GARP complex: TM35_000342020, TM35_000212600, TM35_000152970, TM35_000121450, TM35_000031990
Coated vesicle, and Small GTPase superfamily, ARF type: TM35_000441610, TM35_000401490, TM35_000421790, TM35_000381620, TM35_000411990, TM35_000351960, TM35_000351810, TM35_000341880, TM35_000341700, TM35_000332100, TM35_000301810, TM35_000291210, TM35_000241530, TM35_000251360, TM35_000232610, TM35_000161300, TM35_000172400, TM35_000171810, TM35_000171420, TM35_000141550, TM35_000112780, TM35_000112790, TM35_000101600, TM35_000091250, TM35_000101380, TM35_000081610, TM35_000071600, TM35_000074800, TM35_000061570, TM35_000051770, TM35_000063740, TM35_000044700, TM35_000045570, TM35_000045330, TM35_000022770, TM35_000015140, TM35_000017190
COPI vesicle coat, and Transmembrane emp24 domain-containing protein: TM35_000441610, TM35_000421790, TM35_000411990, TM35_000351960, TM35_000291210, TM35_000241530, TM35_000232610, TM35_000172400, TM35_000171810, TM35_000171420, TM35_000141550, TM35_000112790, TM35_000101600, TM35_000045570, TM35_000045330, TM35_000022770, TM35_000015140, TM35_000017190
COPI vesicle coat, and ArfGAP domain superfamily: TM35_000421790, TM35_000241530, TM35_000232610, TM35_000172400, TM35_000171810, TM35_000141550, TM35_000112790, TM35_000101600, TM35_000045570, TM35_000015140, TM35_000017190
COPI vesicle coat: TM35_000232610, TM35_000171810, TM35_000141550, TM35_000101600, TM35_000017190
Transmembrane emp24 domain-containing protein: TM35_000441610, TM35_000411990, TM35_000291210, TM35_000171420, TM35_000045330, TM35_000022770
Cargo concentration in the ER, and Golgi Cisternae Pericentriolar Stack Reorganization: TM35_000401490, TM35_000381620, TM35_000341880, TM35_000341700, TM35_000332100, TM35_000301810, TM35_000251360, TM35_000161300, TM35_000112780, TM35_000091250, TM35_000061570, TM35_000051770, TM35_000063740
COPII vesicle coat: TM35_000341700, TM35_000332100, TM35_000251360, TM35_000161300, TM35_000112780, TM35_000091250, TM35_000061570
TRAPP complex: TM35_000351520, TM35_000251040, TM35_000271900, TM35_000221530, TM35_000084700, TM35_000151910, TM35_000111950, TM35_000101350, TM35_000043960, TM35_000043450, TM35_000022160
TRAPP complex: TM35_000221530, TM35_000084700, TM35_000151910, TM35_000101350, TM35_000043960, TM35_000043450
RAB geranylgeranylation, and HOPS complex: TM35_000791140, TM35_000441470, TM35_000451410, TM35_000431160, TM35_000411840, TM35_000391940, TM35_000342170, TM35_000341930, TM35_000321910, TM35_000311190, TM35_000302350, TM35_000322150, TM35_000272140, TM35_000291820, TM35_000252010, TM35_000252300, TM35_000252290, TM35_000271700, TM35_000232370, TM35_000231320, TM35_000201150, TM35_000211560, TM35_000171660, TM35_000162730, TM35_000171410, TM35_000162460, TM35_000172910, TM35_000173220, TM35_000142570, TM35_000142580, TM35_000142560, TM35_000122210, TM35_000142400, TM35_000122990, TM35_000121280, TM35_000142610, TM35_000112360, TM35_000101020, TM35_000121740, TM35_000111240, TM35_000093380, TM35_000083550, TM35_000082010, TM35_000092700, TM35_000073310, TM35_000073610, TM35_000071370, TM35_000061980, TM35_000063180, TM35_000061940, TM35_000052310, TM35_000053330, TM35_000051750, TM35_000042740, TM35_000034550, TM35_000034010, TM35_000032430, TM35_000022990, TM35_000011300, TM35_000016900
RAB geranylgeranylation, and Rab regulation of trafficking: TM35_000791140, TM35_000451410, TM35_000431160, TM35_000411840, TM35_000391940, TM35_000342170, TM35_000341930, TM35_000321910, TM35_000311190, TM35_000302350, TM35_000272140, TM35_000291820, TM35_000252010, TM35_000252300, TM35_000252290, TM35_000232370, TM35_000231320, TM35_000201150, TM35_000211560, TM35_000171660, TM35_000162730, TM35_000171410, TM35_000162460, TM35_000172910, TM35_000173220, TM35_000142570, TM35_000142580, TM35_000142560, TM35_000122210, TM35_000142400, TM35_000121280, TM35_000142610, TM35_000101020, TM35_000121740, TM35_000093380, TM35_000083550, TM35_000082010, TM35_000092700, TM35_000073310, TM35_000071370, TM35_000061980, TM35_000061940, TM35_000051750, TM35_000034010, TM35_000016900
RAB geranylgeranylation, and Exocyst: TM35_000791140, TM35_000451410, TM35_000431160, TM35_000411840, TM35_000391940, TM35_000341930, TM35_000311190, TM35_000272140, TM35_000291820, TM35_000252010, TM35_000252300, TM35_000252290, TM35_000231320, TM35_000201150, TM35_000171660, TM35_000171410, TM35_000162460, TM35_000172910, TM35_000173220, TM35_000142570, TM35_000142580, TM35_000142560, TM35_000142400, TM35_000142610, TM35_000101020, TM35_000121740, TM35_000093380, TM35_000083550, TM35_000092700, TM35_000073310, TM35_000071370, TM35_000061980, TM35_000061940, TM35_000051750, TM35_000016900
RAB geranylgeranylation, and Exocyst: TM35_000791140, TM35_000451410, TM35_000431160, TM35_000411840, TM35_000391940, TM35_000341930, TM35_000311190, TM35_000291820, TM35_000252010, TM35_000252300, TM35_000252290, TM35_000231320, TM35_000201150, TM35_000171660, TM35_000171410, TM35_000162460, TM35_000172910, TM35_000173220, TM35_000142570, TM35_000142560, TM35_000142400, TM35_000142610, TM35_000101020, TM35_000093380, TM35_000083550, TM35_000073310, TM35_000071370, TM35_000061980, TM35_000051750, TM35_000016900
RAB geranylgeranylation, and Exocyst: TM35_000791140, TM35_000451410, TM35_000431160, TM35_000411840, TM35_000391940, TM35_000341930, TM35_000311190, TM35_000291820, TM35_000252300, TM35_000231320, TM35_000201150, TM35_000171660, TM35_000171410, TM35_000162460, TM35_000172910, TM35_000173220, TM35_000142570, TM35_000142560, TM35_000142400, TM35_000142610, TM35_000101020, TM35_000093380, TM35_000083550, TM35_000073310, TM35_000016900
RAB geranylgeranylation, and Cellular hexose transport: TM35_000451410, TM35_000431160, TM35_000411840, TM35_000391940, TM35_000341930, TM35_000311190, TM35_000231320, TM35_000171660, TM35_000171410, TM35_000172910, TM35_000173220, TM35_000142560, TM35_000142400, TM35_000142610, TM35_000101020, TM35_000093380, TM35_000083550, TM35_000016900
Rab-protein geranylgeranyltransferase complex, and Rab subfamily of small GTPases: TM35_000431160, TM35_000391940, TM35_000172910, TM35_000173220, TM35_000101020, TM35_000093380, TM35_000083550, TM35_000016900
Mixed, incl. Phagocytosis, and Cellular hexose transport: TM35_000451410, TM35_000341930, TM35_000311190, TM35_000231320, TM35_000171660, TM35_000171410
